Organism: Solanum tuberosum
Source: MapMan bin assignment (Mercator4 v7, UniTato)

Genes assigned to this bin (1):
- Soltu.DM.05G027260

MapMan bin: Chromatin organisation > nucleosome remodeling > ISWI chromatin remodeling complexes > ISWI-CDD complex > component *(DDW1)
Identifier: 11.4.2.4.3
Parent bin: Chromatin organisation > nucleosome remodeling > ISWI chromatin remodeling complexes > ISWI-CDD complex
